XMP biosynthesis via de novo pathway in Rhodanobacter thiooxydans

Class: Purine metabolism. Proteins placed by automatic annotation (unreviewed entries).

Sub-pathway: XMP from IMP
Step 1 of 1: IMP dehydrogenase (EC 1.1.1.205). Genes: guaB (RHOFW104T7_17695, A0A154QEK3)
  IMP + NAD(+) + H2O = XMP + NADH + H(+) [RHEA:11708]
